Organism: Arabis alpina
Source: PlantRegMap
Method: promoter motif matches that lie in conserved elements or pass the FunTFBS conservation filter

Targets with a functional binding site (FunTFBS) (289):
AALP_AA1G018300, AALP_AA1G018400, AALP_AA1G020200, AALP_AA1G054100, AALP_AA1G066400, AALP_AA1G118200, AALP_AA1G136400, AALP_AA1G149600, AALP_AA1G164100, AALP_AA1G172400, AALP_AA1G187100, AALP_AA1G189900, AALP_AA1G193500, AALP_AA1G193600, AALP_AA1G202700, AALP_AA1G204700, AALP_AA1G204800, AALP_AA1G207300, AALP_AA1G307500, AALP_AA1G319100, AALP_AA1G320300, AALP_AA1G330200, AALP_AA1G342800, AALP_AA2G011000, AALP_AA2G023900,
AALP_AA2G058100, AALP_AA2G061000, AALP_AA2G063000, AALP_AA2G073500, AALP_AA2G114000, AALP_AA2G117200, AALP_AA2G119400, AALP_AA2G119500, AALP_AA2G145400, AALP_AA2G152000, AALP_AA2G176000, AALP_AA2G177100, AALP_AA2G221600, AALP_AA2G234700, AALP_AA2G236200, AALP_AA2G236300, AALP_AA2G242800, AALP_AA2G256600, AALP_AA2G257200, AALP_AA3G002700, AALP_AA3G005700, AALP_AA3G009700, AALP_AA3G036900, AALP_AA3G040000, AALP_AA3G048500,
AALP_AA3G051400, AALP_AA3G054400, AALP_AA3G054500, AALP_AA3G058200, AALP_AA3G062000, AALP_AA3G062400, AALP_AA3G067200, AALP_AA3G080600, AALP_AA3G087500, AALP_AA3G092800, AALP_AA3G103400, AALP_AA3G103500, AALP_AA3G104000, AALP_AA3G104100, AALP_AA3G105800, AALP_AA3G129200, AALP_AA3G130400, AALP_AA3G145700, AALP_AA3G151100, AALP_AA3G157600, AALP_AA3G160600, AALP_AA3G200300, AALP_AA3G226900, AALP_AA3G238400, AALP_AA3G253900,
AALP_AA3G264000, AALP_AA3G286400, AALP_AA3G316900, AALP_AA3G337000, AALP_AA3G340400, AALP_AA3G372700, AALP_AA4G006500, AALP_AA4G013300, AALP_AA4G026700, AALP_AA4G041000, AALP_AA4G054700, AALP_AA4G072300, AALP_AA4G099600, AALP_AA4G131900, AALP_AA4G135600, AALP_AA4G152800, AALP_AA4G168600, AALP_AA4G168700, AALP_AA4G179200, AALP_AA4G201500, AALP_AA4G208400, AALP_AA4G220900, AALP_AA4G243100, AALP_AA4G254200, AALP_AA4G254300,
AALP_AA4G258900, AALP_AA4G265500, AALP_AA5G001400, AALP_AA5G015900, AALP_AA5G026900, AALP_AA5G032700, AALP_AA5G034200, AALP_AA5G039700, AALP_AA5G042400, AALP_AA5G049900, AALP_AA5G097800, AALP_AA5G113000, AALP_AA5G133400, AALP_AA5G134100, AALP_AA5G143000, AALP_AA5G143700, AALP_AA5G161200, AALP_AA5G161300, AALP_AA5G175200, AALP_AA5G195500, AALP_AA5G202300, AALP_AA5G216800, AALP_AA5G221600, AALP_AA5G238300, AALP_AA5G247500,
AALP_AA5G256200, AALP_AA5G257100, AALP_AA5G258800, AALP_AA5G259100, AALP_AA5G279700, AALP_AA5G285600, AALP_AA5G287500, AALP_AA5G291800, AALP_AA5G291900, AALP_AA6G025500, AALP_AA6G038400, AALP_AA6G059000, AALP_AA6G075600, AALP_AA6G087300, AALP_AA6G100100, AALP_AA6G101300, AALP_AA6G101400, AALP_AA6G105300, AALP_AA6G109500, AALP_AA6G116200, AALP_AA6G116800, AALP_AA6G118600, AALP_AA6G124900, AALP_AA6G129700, AALP_AA6G136100,
AALP_AA6G139100, AALP_AA6G158600, AALP_AA6G160500, AALP_AA6G172800, AALP_AA6G173400, AALP_AA6G186700, AALP_AA6G214800, AALP_AA6G215100, AALP_AA6G229900, AALP_AA6G233900, AALP_AA6G241000, AALP_AA6G252200, AALP_AA6G259900, AALP_AA6G260100, AALP_AA6G279700, AALP_AA6G282000, AALP_AA6G291900, AALP_AA6G292800, AALP_AA6G294000, AALP_AA6G294100, AALP_AA6G324400, AALP_AA6G331200, AALP_AA6G336000, AALP_AA6G336100, AALP_AA7G006400,
AALP_AA7G015100, AALP_AA7G047500, AALP_AA7G056400, AALP_AA7G059100, AALP_AA7G071500, AALP_AA7G075300, AALP_AA7G084500, AALP_AA7G085100, AALP_AA7G092700, AALP_AA7G093900, AALP_AA7G098000, AALP_AA7G133100, AALP_AA7G137100, AALP_AA7G137500, AALP_AA7G141600, AALP_AA7G146100, AALP_AA7G148900, AALP_AA7G169400, AALP_AA7G229900, AALP_AA7G253500, AALP_AA7G269800, AALP_AA7G279900, AALP_AA8G026200, AALP_AA8G038100, AALP_AA8G039400,
AALP_AA8G048200, AALP_AA8G062400, AALP_AA8G082700, AALP_AA8G082800, AALP_AA8G088600, AALP_AA8G090400, AALP_AA8G090600, AALP_AA8G093700, AALP_AA8G101500, AALP_AA8G109500, AALP_AA8G126300, AALP_AA8G138200, AALP_AA8G140400, AALP_AA8G140500, AALP_AA8G148700, AALP_AA8G165300, AALP_AA8G187500, AALP_AA8G189000, AALP_AA8G201300, AALP_AA8G205100, AALP_AA8G208800, AALP_AA8G246000, AALP_AA8G251700, AALP_AA8G253900, AALP_AA8G254000,
AALP_AA8G256700, AALP_AA8G256800, AALP_AA8G257300, AALP_AA8G260700, AALP_AA8G270600, AALP_AA8G277600, AALP_AA8G283600, AALP_AA8G300500, AALP_AA8G314300, AALP_AA8G316000, AALP_AA8G316100, AALP_AA8G316800, AALP_AA8G317400, AALP_AA8G320800, AALP_AA8G337300, AALP_AA8G365300, AALP_AA8G373100, AALP_AA8G373200, AALP_AA8G374000, AALP_AA8G387100, AALP_AA8G393900, AALP_AA8G398000, AALP_AA8G400200, AALP_AA8G404500, AALP_AA8G406000,
AALP_AA8G412000, AALP_AA8G412300, AALP_AA8G412500, AALP_AA8G421300, AALP_AA8G422800, AALP_AA8G422900, AALP_AA8G432900, AALP_AA8G464300, AALP_AA8G464400, AALP_AA8G469700, AALP_AA8G469800, AALP_AA8G472400, AALP_AA8G475100, AALP_AA8G487000, AALP_AA8G491200, AALP_AA8G498000, AALP_AA8G502700, AALP_AA8G506200, AALP_AA8G507300, AALP_AA8G511800, AALP_AA8G516300, AALP_AAs41155U000100, AALP_AAs41740U000200, AALP_AAs42393U000600, AALP_AAs44665U000100,
AALP_AAs45023U000100, AALP_AAs45238U000100, AALP_AAs48252U001200, AALP_AAs51321U000400, AALP_AAs51321U000500, AALP_AAs53505U000200, AALP_AAs53775U000100, AALP_AAs58988U000100, AALP_AAs61625U000200, AALP_AAs61778U000200, AALP_AAs62920U000200, AALP_AAs67487U000300, AALP_AAs71535U000500, AALP_AAs74350U000100

Targets with a motif in a conserved element (704):
AALP_AA8G245300, AALP_AA5G216900, AALP_AA1G103400, AALP_AA6G285500, AALP_AA8G452800, AALP_AA1G158200, AALP_AA8G499900, AALP_AA1G192900, AALP_AA5G292000, AALP_AA5G062400, AALP_AA3G224300, AALP_AA8G009600, AALP_AA8G152800, AALP_AA7G207500, AALP_AA8G180800, AALP_AA8G074900, AALP_AAs41313U000200, AALP_AA1G180800, AALP_AA5G151800, AALP_AA1G242000, AALP_AA3G052700, AALP_AA2G233500, AALP_AA3G344000, AALP_AA8G305900, AALP_AA8G248300,
AALP_AA5G285100, AALP_AA3G207500, AALP_AA8G403600, AALP_AA1G187000, AALP_AA8G187300, AALP_AA5G047400, AALP_AA4G178300, AALP_AA3G083300, TOP6A, AALP_AA3G207400, AALP_AA3G030100, AALP_AA7G091000, AALP_AA5G158500, AALP_AA1G333700, AALP_AA3G218800, AALP_AA5G000600, AALP_AA5G042500, AALP_AA8G119600, AALP_AA8G224400, AALP_AA5G003200, AALP_AA1G054500, AALP_AA1G015000, AALP_AA2G093100, AALP_AA5G114800, AALP_AA8G488800,
AALP_AA4G269300, AALP_AA8G503500, AALP_AA3G115900, AALP_AA5G150400, AALP_AA1G281600, AALP_AA7G101200, AALP_AA8G493100, AALP_AA3G034000, AALP_AA1G321700, AALP_AA8G266700, AALP_AA3G308900, AALP_AA4G191800, AALP_AA2G024900, AALP_AA4G120400, AALP_AA3G283400, AALP_AA3G230400, AALP_AA3G115600, AALP_AA7G235100, AALP_AA5G190100, AALP_AA5G276200, AALP_AA1G221100, AALP_AA3G143200, AALP_AA8G288500, AALP_AA5G210700, AALP_AA8G374700,
AALP_AA7G255200, AALP_AA3G357800, AALP_AA5G165600, AALP_AA2G112500, AALP_AA8G412600, AALP_AA5G072100, AALP_AA7G228200, AALP_AA8G499100, AALP_AA7G147900, AALP_AA8G261400, AALP_AA1G342000, AALP_AA3G134200, AALP_AA3G009500, AALP_AA7G121900, AALP_AA7G022200, AALP_AA5G033300, AALP_AA5G063600, AALP_AA1G055200, AALP_AA1G262600, AALP_AA3G000400, AALP_AAs61025U000300, AALP_AA1G130500, AALP_AA4G000200, AALP_AA6G183800, AALP_AA8G389600,
AALP_AA4G126500, AALP_AA4G215700, AALP_AA8G347200, AALP_AA3G226700, AALP_AA7G268500, AALP_AA7G103100, AALP_AA3G133100, AALP_AA2G188500, AALP_AA3G034100, AALP_AA4G153700, AALP_AA3G097300, AALP_AA8G237600, AALP_AA4G087000, AALP_AA8G131900, AALP_AA6G290300, AALP_AA6G295600, AALP_AA4G160700, AALP_AA6G307100, AALP_AA6G015200, AALP_AA2G221900, AALP_AA7G264500, AALP_AA5G117400, AALP_AA6G224100, AALP_AA5G000700, AALP_AA2G149000,
AALP_AA4G134700, AALP_AA2G046200, AALP_AA2G236900, AALP_AA1G342100, AALP_AA6G192300, AALP_AA4G073700, AALP_AA6G232900, AALP_AA6G042100, AALP_AA1G173200, AALP_AA3G029200, AALP_AA7G258900, AALP_AA1G154400, AALP_AA8G118500, AALP_AA6G040100, AALP_AA1G260000, AALP_AA6G230800, AALP_AA5G291700, AALP_AA8G364500, AALP_AA4G001700, AALP_AA7G202400, AALP_AA1G015200, AALP_AA6G090500, AALP_AA1G340200, AALP_AA3G103100, AALP_AA5G292800,
AALP_AA3G146600, AALP_AA8G258600, AALP_AA6G210200, AALP_AA8G342800, AALP_AA5G040700, AALP_AA2G148900, AALP_AA5G288500, AALP_AAs55560U000700, AALP_AA8G463800, AALP_AA8G262500, AALP_AA4G171400, AALP_AA1G177200, AALP_AA6G144600, AALP_AA6G197500, AALP_AA5G217000, AALP_AA7G185000, AALP_AA8G170600, AALP_AA4G076600, AALP_AA3G020000, AALP_AAs74153U000100, AALP_AA8G291100, AALP_AA8G231600, AALP_AA3G317600, AALP_AA2G213900, AALP_AA4G235500,
AALP_AA6G208700, AALP_AA5G289700, AALP_AA1G108400, AALP_AA8G465200, AALP_AA2G246300, AALP_AA8G370900, AALP_AA4G238500, AALP_AA6G126100, AALP_AA7G078500, AALP_AAs55026U000200, AALP_AA8G176600, AALP_AA3G332200, AALP_AA4G000400, AALP_AA7G055500, AALP_AAs74715U000200, AALP_AA8G199900, MED4, AALP_AA8G237700, AALP_AA4G160200, AALP_AAs58904U000600, AALP_AA1G186400, AALP_AA1G182900, AALP_AA4G223000, AALP_AA5G080500, AALP_AA3G134100,
AALP_AA8G339300, AALP_AA8G172600, AALP_AA5G254400, AALP_AA1G049300, AALP_AA1G038500, AALP_AA8G339600, AALP_AA3G100000, AALP_AAs59458U000200, AALP_AA7G229100, AALP_AA7G260800, AALP_AA4G038500, AALP_AA8G049900, AALP_AA6G252500, AALP_AA2G018900, AALP_AA1G333000, AALP_AA2G236700, AALP_AA8G463900, AALP_AA8G394500, AALP_AA3G029100, AALP_AA1G215100, AALP_AA8G162900, AALP_AA8G165900, AALP_AA3G135100, AALP_AA3G115800, AALP_AA5G004100,
AALP_AA2G079000, AALP_AA2G214700, AALP_AA4G168900, AALP_AA5G208500, AALP_AA8G334100, AALP_AA8G207200, AALP_AA3G323300, AALP_AA8G354800, AALP_AA3G364100, AALP_AA1G125100, AALP_AA7G067900, AALP_AA7G185600, AALP_AA3G201500, AALP_AA7G147600, AALP_AA1G215500, AALP_AA1G263300, AALP_AA8G107100, AALP_AA7G084400, AALP_AA8G198400, AALP_AA8G167800, AALP_AA4G029800, AALP_AA1G283700, AALP_AA4G168800, AALP_AA4G134100, AALP_AA6G307400,
AALP_AA2G156800, AALP_AA8G494100, AALP_AA3G056000, AALP_AA5G242400, AALP_AA3G125000, AALP_AA7G232900, AALP_AA4G168300, AALP_AAs65934U000800, AALP_AA6G067100, AALP_AA8G473700, AALP_AA8G284500, AALP_AA8G493200, AALP_AA4G198400, AALP_AA4G238600, AALP_AA4G203900, AALP_AA8G165800, AALP_AA6G295300, AALP_AA5G280400, AALP_AA7G045500, AALP_AA3G253700, AALP_AA7G195100, AALP_AA5G136900, AALP_AA7G095300, AALP_AA1G320200, AALP_AA8G369700,
AALP_AA8G512500, AALP_AA3G308000, AALP_AA5G088900, AALP_AA2G153200, AALP_AA2G047000, AALP_AA8G440300, AALP_AA5G204500, AALP_AAs66918U000400, AALP_AA1G134400, AALP_AAs64104U000200, AALP_AA5G221500, AALP_AA1G339500, AALP_AA3G216100, AALP_AA5G000400, AALP_AA5G097600, AALP_AA6G311600, AALP_AA1G332300, AALP_AA3G010900, AALP_AA4G269200, AALP_AA4G128000, AALP_AAs66918U000300, AALP_AA2G249200, AALP_AA6G208000, AALP_AA6G037700, AALP_AA6G148200,
AALP_AA4G182500, AALP_AA3G252700, AALP_AA7G111300, AALP_AA8G212400, AALP_AA8G443900, AALP_AA5G230400, AALP_AA8G460700, AALP_AA3G205200, AALP_AA5G226200, SPL7, AALP_AA7G126800, AALP_AA2G031400, AALP_AA8G457100, AALP_AA3G262800, AALP_AA3G204700, AALP_AA8G470100, AALP_AA8G092800, AALP_AA5G114700, AALP_AA7G156700, AALP_AA7G161000, AALP_AA1G285200, AALP_AA7G041000, AALP_AA8G082400, AALP_AA4G002100, AALP_AA6G058500,
AALP_AA6G234500, AALP_AA8G011500, AALP_AA4G242600, AALP_AAs74346U000200, AALP_AA1G014200, AALP_AA3G373200, AALP_AA8G306300, AALP_AA8G048500, AALP_AA5G024100, AALP_AA4G242900, AALP_AA1G067700, PFK, AALP_AA1G063600, AALP_AA2G194200, AALP_AA1G091900, AALP_AA1G031300, AALP_AA6G116300, AALP_AA3G107300, AALP_AA1G339600, AALP_AA7G168200, AALP_AA6G311300, AALP_AA8G031600, AALP_AA5G276100, AALP_AA1G339000, AALP_AA8G138700,
AALP_AA4G073800, AALP_AA6G208600, AALP_AA7G107700, AALP_AA5G080400, AALP_AA1G136000, AALP_AA4G273000, AALP_AA1G179400, AALP_AA4G038600, AALP_AA8G076800, AALP_AA8G362500, AALP_AA3G009400, AALP_AA8G135000, AALP_AA3G270400, AALP_AA8G360400, AALP_AA7G260900, AALP_AA8G041900, AALP_AA8G028200, AALP_AA4G018700, AALP_AA1G022900, AALP_AA1G032500, AALP_AA6G078300, AALP_AA7G271400, AALP_AA8G488900, AALP_AAs63180U000500, AALP_AA5G234500,
AALP_AA4G242800, AALP_AA8G462100, AALP_AA7G159600, AALP_AA3G011500, AALP_AA3G083900, AALP_AA1G244000, AALP_AA4G123400, AALP_AA3G160300, AALP_AA6G146100, AALP_AA5G138700, AALP_AA8G277800, AALP_AA6G040200, AALP_AAs73797U000400, AALP_AA1G186200, AALP_AA7G273800, AALP_AA7G101400, AALP_AA8G340900, AALP_AA3G000100, AALP_AA8G415300, AALP_AA3G201300, AALP_AA7G141900, AALP_AA1G321900, AALP_AA2G191600, AALP_AA1G236100, AALP_AA3G101300,
AALP_AA3G170500, AALP_AA5G018400, AALP_AA8G285500, AALP_AA7G255700, AALP_AA8G047900, AALP_AA5G293400, AALP_AA8G125400, AALP_AA7G260600, AALP_AA5G007200, AALP_AA8G450300, AALP_AA8G333400, AALP_AA3G371700, AALP_AA7G043400, AALP_AA3G351400, AALP_AA2G199000, AALP_AA1G211700, AALP_AA5G062500, AALP_AA7G263500, AALP_AA4G169200, AALP_AAs45999U001000, AALP_AA5G195000, AALP_AA6G304000, AALP_AA7G016500, AALP_AA8G000300, AALP_AA8G089700,
AALP_AA5G007800, AALP_AA7G218000, AALP_AA8G494700, AALP_AA4G220300, AALP_AA5G066500, AALP_AA8G240900, AALP_AA8G484700, AALP_AA6G067700, AALP_AA8G082300, AALP_AA8G312900, AALP_AA5G293500, AALP_AA7G175400, AALP_AA2G254900, AALP_AA6G288800, AALP_AA3G096400, AALP_AA2G207800, AALP_AA6G235400, AALP_AA5G204800, AALP_AA2G024800, AALP_AA5G188400, AALP_AA3G147300, AALP_AA6G136800, AALP_AA1G176100, AALP_AA7G175500, AALP_AA8G052400,
AALP_AA5G211400, AALP_AA8G017800, AALP_AA1G125800, AALP_AA7G259600, AALP_AA5G281200, AALP_AA6G063200, AALP_AA4G146400, AALP_AAs42556U000600, AALP_AA3G355200, AALP_AA3G334900, AALP_AA7G100300, AALP_AA7G196600, AALP_AA8G342700, AALP_AA5G101200, AALP_AA6G326200, AALP_AA2G240100, AALP_AA7G202000, AALP_AA8G444200, AALP_AA3G361400, AALP_AA5G067700, AALP_AA1G072700, AALP_AA5G185300, AALP_AA2G059400, AALP_AA5G285000, AALP_AAs47561U001000,
AALP_AA3G035300, AALP_AA2G259100, AALP_AA6G251800, AALP_AA2G116500, AALP_AA7G161400, AALP_AA4G242400, AALP_AA7G015900, AALP_AA3G110600, AALP_AA6G098800, AALP_AA3G217900, AALP_AA1G187500, AALP_AA3G133000, AALP_AA5G165700, AALP_AA6G037600, AALP_AA1G283800, AALP_AA1G171700, AALP_AA3G182900, AALP_AA7G096000, AALP_AA3G005900, AALP_AA6G055100, AALP_AA1G024000, AALP_AA8G179700, AALP_AA6G024700, AALP_AA3G242300, AALP_AA1G032400,
AALP_AA3G209500, AALP_AA3G210100, AALP_AA7G082100, AALP_AA8G088200, AALP_AA3G375100, AALP_AA1G264100, AALP_AA4G272500, AALP_AA1G295600, AALP_AA1G329900, AALP_AA1G158100, AALP_AA4G249400, AALP_AA8G346900, AALP_AA8G228900, AALP_AA8G013900, AALP_AA1G332200, AALP_AA1G152700, AALP_AA5G147000, AALP_AA7G042000, AALP_AA1G286200, AALP_AA2G095900, AALP_AA8G232900, AALP_AA6G240200, AALP_AA7G149700, AALP_AA7G161100, AALP_AA8G404300,
AALP_AA2G178400, AALP_AA1G151700, AALP_AA1G324500, AALP_AA6G148300, AALP_AA2G076200, AALP_AA8G092300, AALP_AA3G075000, AALP_AA5G171700, AALP_AA5G143100, AALP_AA6G303900, AALP_AA2G220500, AALP_AA3G127000, AALP_AA4G233100, AALP_AA2G156500, AALP_AA3G309000, AALP_AA8G109100, AALP_AA7G086500, AALP_AA3G263700, AALP_AA1G045900, AALP_AA2G121200, AALP_AA8G503800, AALP_AA3G127900, AALP_AA3G103600, AALP_AA3G371800, AALP_AA5G161000,
AALP_AA3G043700, AALP_AA1G167900, AALP_AA5G121400, AALP_AA1G014100, AALP_AA4G271000, AALP_AA5G158100, AALP_AA8G092900, AALP_AA1G030100, AALP_AA3G371000, AALP_AA8G197900, AALP_AA5G000100, AALP_AA7G168100, AALP_AA1G240000, AALP_AA1G174600, AALP_AA2G149500, AALP_AA6G038700, AALP_AA8G145700, AALP_AA7G174500, AALP_AA5G011000, AALP_AA2G061600, AALP_AA7G229400, AALP_AA6G016200, AALP_AA1G066200, AALP_AA8G374900, AALP_AA1G031200,
AALP_AA2G095600, AALP_AA8G132000, AALP_AA6G011700, AALP_AA4G001500, AALP_AA8G261300, AALP_AA6G157600, AALP_AA8G199200, AALP_AA5G172200, AALP_AA1G276000, AALP_AA3G193300, AALP_AA5G136800, AALP_AA8G197800, AALP_AA1G193400, AALP_AA4G142600, AALP_AA3G216400, AALP_AA1G092200, AALP_AAs46524U000300, AALP_AA1G009100, AALP_AA8G182600, AALP_AA4G192700, AALP_AA1G153300, AALP_AA4G066800, AALP_AA7G148000, AALP_AA6G320200, AALP_AA8G473500,
AALP_AA1G171200, AALP_AA2G135800, AALP_AA7G182400, AALP_AA4G193000, AALP_AA1G225500, AALP_AA8G048000, AALP_AA8G107300, AALP_AA2G000100, AALP_AA8G359500, AALP_AA5G291000, AALP_AA8G199800, AALP_AA3G215200, AALP_AA8G050000, AALP_AA2G209700, AALP_AA1G014500, AALP_AA8G191200, AALP_AA4G192900, AALP_AA3G243500, AALP_AA2G128500, AALP_AA3G134800, AALP_AA5G091700, AALP_AA8G032400, AALP_AAs74153U000300, AALP_AA7G015500, AALP_AA5G101600,
AALP_AA8G481600, AALP_AA5G146900, AALP_AA3G252200, AALP_AA1G153400, AALP_AA2G237000, AALP_AA8G292300, AALP_AA5G000200, AALP_AA2G249300, AALP_AA7G147500, AALP_AA8G339500, AALP_AA8G306400, AALP_AA8G127700, AALP_AA1G046000, AALP_AA8G007400, AALP_AA8G475200, AALP_AA3G031200, AALP_AA5G197600, AALP_AA8G310800, AALP_AA1G186300, LIP1, AALP_AA3G283300, AALP_AA8G369800, AALP_AAs45999U001400, AALP_AA3G083200, AALP_AA8G215900,
AALP_AA5G262000, AALP_AA7G263700, AALP_AA3G315700, AALP_AA4G272400, AALP_AA3G337400, AALP_AAs47289U000400, AALP_AA7G149600, AALP_AA2G194100, AALP_AA5G006100, AALP_AA4G223100, AALP_AA8G325200, AALP_AA2G063500, AALP_AA1G236000, AALP_AA1G124200, AALP_AA3G262100, AALP_AA4G233800, AALP_AA7G014200, AALP_AA7G083900, AALP_AA4G001900, AALP_AAs44053U000300, AALP_AA3G370200, AALP_AA6G185800, AALP_AA7G276000, AALP_AA2G213100, AALP_AA3G043600,
AALP_AA6G299300, AALP_AA8G460100, AALP_AA3G155600, AALP_AA5G004000, AALP_AA7G104000, AALP_AA8G064600, AALP_AA8G490200, AALP_AA2G171400, AALP_AA5G288600, AALP_AA7G174400, AALP_AA7G118300, AALP_AA1G215000, AALP_AA7G180700, AALP_AA1G282900, AALP_AA1G329000, AALP_AA8G059900, AALP_AA6G003500, AALP_AA7G086700, AALP_AA2G112300, AALP_AA2G188600, AALP_AAs45999U001500, AALP_AA8G307400, AALP_AA1G059400, AALP_AA7G237700, AALP_AA1G168900,
AALP_AA1G171600, AALP_AA4G120500, AALP_AA3G143300, AALP_AA1G247000

Regulon: AALP_AA8G217500 targets
